lipid IVA biosynthesis

Organism: Brassica rapa ssp. Pekinensis
Source: ChinesecabbageCyc enzyme list, placed on PMN pathways by enzyme name (computationally predicted pathway/genome database)

Identifier: NAGLIPASYN-PWY
Synonyms: lipid-A-precursor biosynthesis (E. coli)
Pathway class: Lipid IVA Biosynthesis
Linked pathways: UDP-N-acetyl-α-D-glucosamine -> UDP-N-acetyl-D-glucosamine biosynthesis I; lipid IVA (E. coli) -> Kdo transfer to lipid IVA I; a (3R)-3-hydroxytetradecanoyl-[acp] -> palmitate biosynthesis II (bacteria and plants)
Evidence in the reference record: experimental

Summary (from the reference record of this pathway):
Lipid A is a major cell envelop component of Gram-negative bacteria. There is no evidence of existence of lipid A in plants. However many gene homologous of the pathway have been identified from the Arabidopsis genome. It suggests that plants may use a similar pathway in synthesizing structural-similar compounds.

Steps:
1. UDP-N-acetyl-α-D-glucosamine + a (3R)-3-hydroxytetradecanoyl-[acp] => UDP-3-O-[(3R)-3-hydroxymyristoyl]-N-acetyl-α-D-glucosamine + a soluble [acyl-carrier protein] (EC 2.3.1.129; UDPNACETYLGLUCOSAMACYLTRANS-RXN)
   enzyme: UDP-N-acetylglucosamine acyltransferase, encoded by BRAA01G008060.3.5C, BRAA08G019000.3.5C
2. UDP-3-O-[(3R)-3-hydroxymyristoyl]-N-acetyl-α-D-glucosamine + H2O => UDP-3-O-[(3R)-3-hydroxymyristoyl]-α-D-glucosamine + acetate (EC 3.5.1.108; UDPACYLGLCNACDEACETYL-RXN)
   enzyme: UDP-3-O-acyl-N-acetylglucosamine deacetylase, encoded by BRAA08G025800.3.5C
3. a (3R)-3-hydroxytetradecanoyl-[acp] + UDP-3-O-[(3R)-3-hydroxymyristoyl]-α-D-glucosamine => UDP-2-N,3-O-bis[(3R)-3-hydroxytetradecanoyl]-α-D-glucosamine + a soluble [acyl-carrier protein] + H+ (EC 2.3.1.191; UDPHYDROXYMYRGLUCOSAMNACETYLTRANS-RXN)
   enzyme: UDP-3-O-(3-hydroxymyristoyl)glucosamine N-acyltransferase, encoded by BRAA09G025860.3.5C
4. H2O + UDP-2-N,3-O-bis[(3R)-3-hydroxytetradecanoyl]-α-D-glucosamine => 2 H+ + lipid X (E. coli) + UMP (EC 3.6.1.54; LIPIDXSYNTHESIS-RXN)
   enzyme: UDP-2,3-diacylglucosamine diphosphatase, encoded by BRAA06G027860.3.5C
5. lipid X (E. coli) + UDP-2-N,3-O-bis[(3R)-3-hydroxytetradecanoyl]-α-D-glucosamine => lipid A disaccharide (E. coli) + UDP + H+ (EC 2.4.1.182; LIPIDADISACCHARIDESYNTH-RXN)
   enzyme: lipid A disaccharide synthase, encoded by BRAA07G007490.3.5C
6. lipid A disaccharide (E. coli) + ATP => lipid IVA (E. coli) + ADP + H+ (EC 2.7.1.130; TETRAACYLDISACC4KIN-RXN)
   no enzyme is linked to this step in the database

Genes (6): BRAA01G008060.3.5C, BRAA08G019000.3.5C, BRAA08G025800.3.5C, BRAA09G025860.3.5C, BRAA06G027860.3.5C, BRAA07G007490.3.5C
